One subsystem of EMBL GEMs Domibacillus enclensis NIO 1016, a genome-scale metabolic model of Domibacillus enclensis NIO 1016: 4 reactions and 6 genes.
The model file names no subsystems; reactions are grouped by the subsystem or pathway that their identifiers have in BiGG, VMH, KEGG or MetaCyc, so a group may be only a fragment of its pathway.

- D-Fructose 1-phosphate <=> Dihydroxyacetone phosphate + D-Glyceraldehyde in the cytosol. D Fructose 1 phosphate D glyceraldehyde 3 phosphate lyase (EC 4.1.2.13), encoded by WP_045850768.1 or WP_045852557.1 or WP_045852595.1.
- GTP + H+ + D-Mannose 1-phosphate => GDP-D-mannose + Diphosphate in the cytosol. Mannose 1 phosphate guanylyltransferase (EC 2.7.7.13), encoded by WP_052698454.1.
- H+ [extracellular space] + L-Rhamnose [extracellular space] => H+ [cytosol] + L-Rhamnose [cytosol]. L-rhamnose transport via proton symport, no gene assigned.
- Nicotinamide adenine dinucleotide + D-Sorbitol => D-Fructose + H+ + Nicotinamide adenine dinucleotide - reduced in the cytosol. D sorbitol dehydrogenase  D fructose producing (EC 1.1.1.15), encoded by WP_045849029.1 or WP_045850769.1.

Genes: WP_045850768.1, WP_045852557.1, WP_045852595.1, WP_052698454.1, WP_045849029.1, WP_045850769.1

Subsystem: Fructose and mannose metabolism